diacylglycerol biosynthesis (PUFA enrichment in oilseed)

Organism: Humulus lupulus
Source: HopCyc enzyme list, placed on PMN pathways by enzyme name (computationally predicted pathway/genome database)

Identifier: PWY-6804
Pathway class: Fatty Acid and Lipid Biosynthesis
Linked pathways: a phosphatidylcholine -> phospholipid desaturation; a 1,2-diacyl-sn-glycerol -> diacylglycerol and triacylglycerol biosynthesis
Evidence in the reference record: experimental
References: PMID 19833868

Summary (from the reference record of this pathway):
Triacyglycerols (TAG) from vegetable oils are a major source of essential fatty acids in human diet, namely polyunsaturated fatty acids (PUFA) linoleate (18:2) and linolenate (18:3). In oilseeds, TAG is synthesized via the Kennedy pathway, where the precursor diacylglycerol (DAG) is de novo synthesized from glycerol-3-phosphate. In addition to the Kennedy pathway, there are several other paths supplying DAG for TAG biosynthesis during seed development in plants [PMID 19329563]. Since further desaturation of 18:1 to form 18:2 and 18:3 occurs mainly in phosphatidylcholine (PC, see phospholipid desaturation), together, these alternative paths in converting PC to DAG can provide enrichment of the PUFA content in TAG. 1) reverse reaction of CDP-choline:1,2-diacylglycerol cholinephosphotransferase (CPT, 2.7.8.2) Radio tracer studies using microsomes isolated from developing safflower cotyledons indicated that CPT catalyzes a reversible exchange of diacylglycerol moieties between pools of PC and DAG. The maximum activity of CPT coincides with the maximum rate of accumulation of PC and TAG. It is very plausible that the releasing of PUFA-contained DAG from PC, catalyzed by the reverse activity of CPT, may contribute to the enrichment of PUFA in TAG. 2) phosphatidylcholine:diacylglycerol cholinephosphotransferase A novel enzyme was recently isolated from Arabidopsis [PMID 19833868]. The Arabidopsis phosphatidylcholine:diacylglycerol cholinephosphotransferase, encoded by ROD1, catalyzes the transfer of phosphocholine head group from PC to DAG. The interconversion of PC and DAG catalyzed by ROD1 provides a major route through which 18:1 (in DAG) enters PC for further desaturation, and in turn the PUFAs 18:2 and 18:3 (in PC) re-enter to the DAG pool for TAG biosynthesis. Arabidopsis ROD1 mutants had a 40% reduction of 18:2 and 18:3 in the seed TAG. It was postulated that a phospholipase C (3.1.4.3) activity may also generate DAG for TAG synthesis. However no such activity has been reported in developing seeds [PMID 19329563]. Besides the paths depicted here, an acyl editing mechanism also exists that can further enrich PUFA in oilseed TAG [PMID 19329563].

Steps:
1. a phosphatidylcholine + a 1,2-diacyl-sn-glycerol => a 1,2-diacyl-sn-glycerol + a phosphatidylcholine (EC 2.7.8; RXN-12386)
   no enzyme is linked to this step in the database
2. a phosphatidylcholine + CMP + H+ => a 1,2-diacyl-sn-glycerol + CDP-choline (EC 2.7.8.2; RXN-5781)
   enzyme: diacylglycerol cholinephosphotransferase, encoded by 006408F.G6, 005314F.G10, 005823F.G4, 007120F.G6

Genes (4): 006408F.G6, 005314F.G10, 005823F.G4, 007120F.G6
